lipoate biosynthesis and incorporation I

Organism: Boechera stricta
Source: BstrictaCyc enzyme list, placed on PMN pathways by enzyme name (computationally predicted pathway/genome database)

Reaction steps:
1. an octanoyl-[acp] + a [lipoyl-carrier protein]-L-lysine => a [lipoyl-carrier protein] N6-octanoyl-L-lysine + a soluble [acyl-carrier protein] + H+ (EC 2.3.1.181; RXN0-947)
   enzyme: octanoyl transferase, encoded by Bostr.7867s0964, Bostr.7128s0056, Bostr.15654s0070, Bostr.25219s0509, Bostr.25219s0568
2. 2 S-adenosyl-L-methionine + a [lipoyl-carrier protein] N6-octanoyl-L-lysine + an [Fe-S] cluster scaffold protein carrying a [4Fe-4S]+2 cluster + 6 H+ + 2 reduced ferredoxin [iron-sulfur] cluster => a [lipoyl-carrier protein]-N6-[(R)-dihydrolipoyl]-L-lysine + 2 5'-deoxyadenosine + 2 L-methionine + an [Fe-S] cluster scaffold protein + 2 S2- + 4 Fe2+ + 2 oxidized ferredoxin [iron-sulfur] cluster (EC 2.8.1.8; RXN0-949)
   enzyme: lipoyl synthase, encoded by Bostr.7903s0069, Bostr.13129s0116

Genes (7): Bostr.7867s0964, Bostr.7128s0056, Bostr.15654s0070, Bostr.25219s0509, Bostr.25219s0568, Bostr.7903s0069, Bostr.13129s0116

Identifier: PWY0-501
Pathway class: Lipoate Biosynthesis and Salvage
Linked pathways: an octanoyl-[acp] -> palmitate biosynthesis II (bacteria and plants); an octanoyl-[acp] -> palmitate biosynthesis II (bacteria and plants)
Evidence in the reference record: experimental

Summary (from the reference record of this pathway):
In Arabidopsis, elements of the pathway for lipoate biosynthesis appear to be present in both chloroplasts and mitochondria [PMID 12062419]. Lipoate synthase is found in both of these organelles [PMID 9808738, 12062419]. There is also evidence that octanoyl-ACP is produced in spinach [PMID 1988450] and pea [PMID 10671542].
